A KEGG organism pathway
Organism: Pseudomonas danubii JDS02PS016
Projected from a reference pathway through KEGG orthologs, so not all of it need apply to this organism.
Only part of this genome's gene assignments is listed here.

Reactions:
* trans-Hexadec-2-enoyl-CoA <=> (S)-3-Hydroxyhexadecanoyl-CoA. (S)-3-Hydroxyhexadecanoyl-CoA <=> trans-Hexadec-2-enoyl-CoA + H2O (R04738, EC 4.2.1.17). Catalysed by 3-hydroxyacyl-CoA dehydrogenase / enoyl-CoA hydratase / 3-hydroxybutyryl-CoA epimerase / enoyl-CoA isomerase: fadB (PFZ56_15555).
* (S)-3-Hydroxyhexadecanoyl-CoA <=> 3-Oxopalmitoyl-CoA. (S)-3-Hydroxyhexadecanoyl-CoA + NAD+ <=> 3-Oxopalmitoyl-CoA + NADH + H+ (R04737, EC 1.1.1.35). Catalysed by 3-hydroxyacyl-CoA dehydrogenase / enoyl-CoA hydratase / 3-hydroxybutyryl-CoA epimerase / enoyl-CoA isomerase: fadB.
* trans-Tetradec-2-enoyl-CoA <=> (S)-3-Hydroxytetradecanoyl-CoA. (S)-3-Hydroxytetradecanoyl-CoA <=> trans-Tetradec-2-enoyl-CoA + H2O (R04740, EC 4.2.1.17). Catalysed by 3-hydroxyacyl-CoA dehydrogenase / enoyl-CoA hydratase / 3-hydroxybutyryl-CoA epimerase / enoyl-CoA isomerase: fadB.
* (S)-3-Hydroxytetradecanoyl-CoA <=> 3-Oxotetradecanoyl-CoA. (S)-3-Hydroxytetradecanoyl-CoA + NAD+ <=> 3-Oxotetradecanoyl-CoA + NADH (R04739, EC 1.1.1.35). Catalysed by 3-hydroxyacyl-CoA dehydrogenase / enoyl-CoA hydratase / 3-hydroxybutyryl-CoA epimerase / enoyl-CoA isomerase: fadB.
* 2-trans-Dodecenoyl-CoA <=> (S)-3-Hydroxydodecanoyl-CoA. (S)-3-Hydroxydodecanoyl-CoA <=> 2-trans-Dodecenoyl-CoA + H2O (R04170, EC 4.2.1.17). Catalysed by 3-hydroxyacyl-CoA dehydrogenase / enoyl-CoA hydratase / 3-hydroxybutyryl-CoA epimerase / enoyl-CoA isomerase: fadB.
* (S)-3-Hydroxydodecanoyl-CoA <=> 3-Oxododecanoyl-CoA. (S)-3-Hydroxydodecanoyl-CoA + NAD+ <=> 3-Oxododecanoyl-CoA + NADH + H+ (R04741, EC 1.1.1.35). Catalysed by 3-hydroxyacyl-CoA dehydrogenase / enoyl-CoA hydratase / 3-hydroxybutyryl-CoA epimerase / enoyl-CoA isomerase: fadB.
* trans-Dec-2-enoyl-CoA <=> (S)-Hydroxydecanoyl-CoA. (S)-Hydroxydecanoyl-CoA <=> trans-Dec-2-enoyl-CoA + H2O (R04744, EC 4.2.1.17). Catalysed by 3-hydroxyacyl-CoA dehydrogenase / enoyl-CoA hydratase / 3-hydroxybutyryl-CoA epimerase / enoyl-CoA isomerase: fadB.
* trans-Oct-2-enoyl-CoA <=> (S)-3-Hydroxyoctanoyl-CoA. (S)-3-Hydroxyoctanoyl-CoA <=> trans-Oct-2-enoyl-CoA + H2O (R04746, EC 4.2.1.17). Catalysed by 3-hydroxyacyl-CoA dehydrogenase / enoyl-CoA hydratase / 3-hydroxybutyryl-CoA epimerase / enoyl-CoA isomerase: fadB.
* (S)-3-Hydroxyoctanoyl-CoA <=> 3-Oxooctanoyl-CoA. (S)-3-Hydroxyoctanoyl-CoA + NAD+ <=> 3-Oxooctanoyl-CoA + NADH + H+ (R04745, EC 1.1.1.35). Catalysed by 3-hydroxyacyl-CoA dehydrogenase / enoyl-CoA hydratase / 3-hydroxybutyryl-CoA epimerase / enoyl-CoA isomerase: fadB.
* trans-Hex-2-enoyl-CoA <=> (S)-Hydroxyhexanoyl-CoA. (S)-Hydroxyhexanoyl-CoA <=> trans-Hex-2-enoyl-CoA + H2O (R04749, EC 4.2.1.17). Catalysed by 3-hydroxyacyl-CoA dehydrogenase / enoyl-CoA hydratase / 3-hydroxybutyryl-CoA epimerase / enoyl-CoA isomerase: fadB.
* (S)-Hydroxyhexanoyl-CoA <=> 3-Oxohexanoyl-CoA. (S)-Hydroxyhexanoyl-CoA + NAD+ <=> 3-Oxohexanoyl-CoA + NADH + H+ (R04748, EC 1.1.1.35). Catalysed by 3-hydroxyacyl-CoA dehydrogenase / enoyl-CoA hydratase / 3-hydroxybutyryl-CoA epimerase / enoyl-CoA isomerase: fadB.
* Crotonoyl-CoA <=> (S)-3-Hydroxybutanoyl-CoA. (S)-3-Hydroxybutanoyl-CoA <=> Crotonoyl-CoA + H2O (R03026, EC 4.2.1.17). Catalysed by 3-hydroxyacyl-CoA dehydrogenase / enoyl-CoA hydratase / 3-hydroxybutyryl-CoA epimerase / enoyl-CoA isomerase: fadB.
* (S)-3-Hydroxybutanoyl-CoA <=> Acetoacetyl-CoA. (S)-3-Hydroxybutanoyl-CoA + NAD+ <=> Acetoacetyl-CoA + NADH + H+ (R01975, EC 1.1.1.35). Catalysed by 3-hydroxyacyl-CoA dehydrogenase / enoyl-CoA hydratase / 3-hydroxybutyryl-CoA epimerase / enoyl-CoA isomerase: fadB.
* Hexadecanoic acid <=> Palmitoyl-CoA. ATP + Hexadecanoic acid + CoA <=> AMP + Palmitoyl-CoA + Diphosphate (R01280, EC 6.2.1.3). Catalysed by long-chain-fatty-acid---CoA ligase: PFZ56_20210, fadD1 (PFZ56_28180), fadD2 (PFZ56_28185).
* (S)-3-Hydroxybutanoyl-CoA <=> (R)-3-Hydroxybutanoyl-CoA (R03276, EC 5.1.2.3). Catalysed by 3-hydroxyacyl-CoA dehydrogenase / enoyl-CoA hydratase / 3-hydroxybutyryl-CoA epimerase / enoyl-CoA isomerase: fadB.
* cis,cis-3,6-Dodecadienoyl-CoA <=> trans,cis-Lauro-2,6-dienoyl-CoA (R04756, EC 5.3.3.8). Catalysed by 3-hydroxyacyl-CoA dehydrogenase / enoyl-CoA hydratase / 3-hydroxybutyryl-CoA epimerase / enoyl-CoA isomerase: fadB.

Name of this pathway: Fatty acid degradation - Pseudomonas danubii JDS02PS016
KEGG pathway pdan00071
Class: Metabolism > Lipid metabolism

Modules complete in this genome:
* beta-Oxidation, acyl-CoA synthesis (M00086)
* beta-Oxidation (M00087)
